A KEGG organism pathway
Organism: Acinetobacter proteolyticus (Prokaryotes > Bacteria > other Gammaproteobacteria > Acinetobacter)
The steps and any description are KEGG's general ones. This genome's genes are matched to them by orthology.
Only part of this genome's gene assignments is listed here.

[Reactions]
UDP-alpha-D-galactose <=> UDP-glucose. UDP-glucose <=> UDP-alpha-D-galactose (R00291, EC 5.1.3.2). Catalysed by UDP-glucose 4-epimerase: galE (PY247_05145), PY247_17520.
D-Glucose 1-phosphate <=> alpha-D-Glucose 6-phosphate (R00959, EC 5.4.2.2). Catalysed by phosphomannomutase / phosphoglucomutase: PY247_10955.

This pathway is Galactose metabolism - Acinetobacter proteolyticus.
KEGG pathway aprl00052
Class: Metabolism > Carbohydrate metabolism
